KBase model GCF_000018365.1: Riboflavin metabolism
Organism: Thermococcus onnurineus NA1
9 reactions and 4 genes.
The model file names no subsystems; reactions are grouped by the subsystem or pathway that their identifiers have in BiGG, VMH, KEGG or MetaCyc, so a group may be only a fragment of its pathway.

- D-Ribulose5-phosphate => Formate + H+ + 3-4-dihydroxy-2-butanone4-phosphate in the cytosol. D-ribulose 5-phosphate formate-lyase (L-3,4-dihydroxybutan-2-one 4-phosphate-forming) (EC 4.1.99.12), encoded by TON_RS03140.
- 4--1-D-Ribitylamino-5-aminouracil + 3-4-dihydroxy-2-butanone4-phosphate <=> 2 H2O + Phosphate + H+ + 6-7-Dimethyl-8--1-D-ribityllumazine in the cytosol. 5-amino-6-(D-ribitylamino)uracil butanedionetransferase (EC 2.5.1.78), encoded by ribH [TON_RS03135].
- H+ + 2 6-7-Dimethyl-8--1-D-ribityllumazine => Riboflavin + 4--1-D-Ribitylamino-5-aminouracil in the cytosol. 6,7-Dimethyl-8-(1-D-ribityl)lumazine:6,7-dimethyl-8-(1-D-ribityl)lumazine 2,3-butanediyltransferase (EC 2.5.1.9), encoded by TON_RS03145.
- ATP + Riboflavin => ADP + FMN + H+ in the cytosol. ATP:riboflavin 5'-phosphotransferase (EC 2.7.1.26), no gene assigned.
- ATP + FMN => PPi + FAD in the cytosol. ATP:FMN adenylyltransferase (EC 2.7.7.2), no gene assigned.
- 3 H2O + GTP => PPi + Formate + 3 H+ + 2,5-Diamino-6-(5'-phosphoribosylamino)-4-pyrimidineone in the cytosol. GTP 7,8-8,9-dihydrolase (diphosphate-forming) (EC 3.5.4.25), encoded by TON_RS03140.
- H2O + H+ + 2,5-Diamino-6-(5'-phosphoribosylamino)-4-pyrimidineone => NH3 + 5-Amino-6--5-phosphoribosylaminouracil in the cytosol. 2,5-Diamino-6-hydroxy-4-(5-phosphoribosylamino)-pyrimidine 2-aminohydrolase (EC 3.5.4.26), encoded by ribD [TON_RS03150].
- NADP + 5-Amino-6--5-phosphoribitylaminouracil <=> NADPH + H+ + 5-Amino-6--5-phosphoribosylaminouracil in the cytosol. 5-amino-6-(5-phosphoribitylamino)uracil:NADP+ 1'-oxidoreductase (EC 1.1.1.193), encoded by ribD [TON_RS03150].
- H2O + 5-Amino-6--5-phosphoribitylaminouracil => Phosphate + 4--1-D-Ribitylamino-5-aminouracil in the cytosol. pyrimidine phosphatase (EC 3.1.3.-, 3.1.3.104), no gene assigned.

Genes: TON_RS03140, ribH, TON_RS03145, ribD